# GFI1B
Organism: Homo sapiens
Evidence: text mining, prediction, high-throughput screens or automatic expansion of pathway diagrams; not curated as such by hand
Identifier: Q5VTD9
Protein name: Zinc finger protein Gfi-1b

Text-mined or predicted regulation:
1. EBF1 (Transcription factor COE1) induces transcription of GFI1B [ExTRI; PMID 24068669]
2. GATA3 (Trans-acting T-cell-specific transcription factor GATA-3) induces transcription of GFI1B [GEREDB; PMID 17272506]
3. RCOR2 (REST corepressor 2) induces transcription of GFI1B [ExTRI; PMID 19522008]
4. TCF3 (Transcription factor E2-alpha) induces transcription of GFI1B [ExTRI; PMID 17272506]
5. Transcription factors without a cited paper, each regulates transcription of GFI1B: ADNP, ATF1, ATF7, E2F6, IRF2, MEF2B, MYNN, PKNOX1, SMAD1, SOX6, TFDP1, ZBTB7A, ZEB2, ZNF24, ZNF274 [ReMap, DoRothEA confidence D]; CEBPA, E2F1, EGR1, FOS, HNF4A, MITF, PRDM14, RUNX1, STAT1, TAL1, ZNF263 [PAZAR, DoRothEA confidence D]; CTCF [ENCODE-distal, HOCOMOCO, JASPAR, PAZAR, DoRothEA confidence C]